One subsystem of EMBL GEMs Polaribacter haliotis RA4 7, a genome-scale metabolic model of Polaribacter haliotis RA4 7: 26 reactions and 12 genes.
The model file names no subsystems; reactions are grouped by the subsystem or pathway that their identifiers have in BiGG, VMH, KEGG or MetaCyc, so a group may be only a fragment of its pathway.

1. L-alanyl-gamma-L-glutamate peptidase, EC 3.4.13.18
   L-alanine-L-glutamate + H2O -> L-Alanine + L-Glutamate  (cytosol)
   Genes: WP_088354358.1

2. Murein D,D-endopeptidase (murein4px4px4p) (periplasm)
   H2O + Three disacharide linked murein units (tetrapeptide crosslinked tetrapeptide (A2pm->D-ala) & tetrapeptide corsslinked tetrapeptide (A2pm->D-ala)) (middle of chain) -> Three disacharide linked murein units (tetrapeptide crosslinked tetrapeptide (A2pm->D-ala), one uncrosslinked tetrapaptide) (middle of chain)  (periplasm)

3. Murein lytic transglycosylase (murein4px4p4p) (periplasm)
   Three disacharide linked murein units (tetrapeptide crosslinked tetrapeptide (A2pm->D-ala), one uncrosslinked tetrapaptide) (middle of chain) -> N-Acetyl-D-glucosamine(anhydrous)N-Acetylmuramyl-tetrapeptide + Two disacharide linked murein units, tetrapeptide corsslinked tetrapeptide (A2pm->D-ala) (middle of chain)  (periplasm)
   Genes: WP_088352725.1

4. GlcNAc-anhMurNAc tetrapeptide transport in via proton symport (periplasm)
   N-Acetyl-D-glucosamine(anhydrous)N-Acetylmuramyl-tetrapeptide [periplasm] + H+ [periplasm] -> N-Acetyl-D-glucosamine(anhydrous)N-Acetylmuramyl-tetrapeptide [cytosol] + H+ [cytosol]

5. N-Acetyl-D-glucosamine(anhydrous)N-Acetylmuramyl-tetrapeptide amidase
   N-Acetyl-D-glucosamine(anhydrous)N-Acetylmuramyl-tetrapeptide + H2O -> L-alanine-D-glutamate-meso-2,6-diaminoheptanedioate-D-alanine + N-Acetyl-D-glucosamine(anhydrous)N-Acetylmuramic acid  (cytosol)
   Genes: WP_088354198.1

6. Tetrapeptide L,D-carboxypeptidase
   L-alanine-D-glutamate-meso-2,6-diaminoheptanedioate-D-alanine + H2O -> L-alanine-D-glutamate-meso-2,6-diaminoheptanedioate + D-Alanine  (cytosol)
   Genes: WP_088352398.1

7. UDP-N-acetylmuramate:L-alanyl-gamma-D-glutamyl-meso-diaminopimelate ligase
   L-alanine-D-glutamate-meso-2,6-diaminoheptanedioate + ATP + UDP-N-acetylmuramate -> ADP + H+ + Phosphate + UDP-N-acetylmuramoyl-L-alanyl-D-gamma-glutamyl-meso-2,6-diaminopimelate  (cytosol)
   Genes: WP_088354442.1

8. UDP-N-acetylmuramate:L-alanyl-gamma-D-glutamyl-meso-diaminopimelate-D-alanine ligase
   L-alanine-D-glutamate-meso-2,6-diaminoheptanedioate-D-alanine + ATP + UDP-N-acetylmuramate -> ADP + H+ + Phosphate + UDP-N-acetylmuramoyl-L-alanyl-D-gamma-glutamyl-meso-2,6-diaminopimelate-D-alanine  (cytosol)
   Genes: WP_088354442.1

9. UDP-N-acetylmuramoyl-L-alanyl-D-gamma-glutamyl-meso-2,6-diaminopimelate-D-alanine L,D-carboxypeptidase
   H2O + UDP-N-acetylmuramoyl-L-alanyl-D-gamma-glutamyl-meso-2,6-diaminopimelate-D-alanine -> D-Alanine + UDP-N-acetylmuramoyl-L-alanyl-D-gamma-glutamyl-meso-2,6-diaminopimelate  (cytosol)
   Genes: WP_088352398.1

10. N-Acetyl-D-glucosamine(anhydrous)N-Acetylmuramyl beta -1,4-N-acetylglucosaminidase
   N-Acetyl-D-glucosamine(anhydrous)N-Acetylmuramic acid + H2O -> N-Acetyl-D-glucosamine + 1,6-anhydrous-N-Acetylmuramate  (cytosol)
   Genes: WP_088353152.1

11. N-acetylglucosamine kinase, EC 2.7.1.59
   N-Acetyl-D-glucosamine + ATP -> N-Acetyl-D-glucosamine 6-phosphate + ADP + H+  (cytosol)

12. 1,6-anhydrous-N-Acetylmuramate kinase
   1,6-anhydrous-N-Acetylmuramate + ATP + H2O -> N-acetylmuramate 6-phosphate + ADP + H+  (cytosol)
   Genes: WP_088354246.1

13. N-Acetyl-D-glucosamine(anhydrous)N-Acetylmuramyl-tetrapeptide L,D-carboxypeptidase
   N-Acetyl-D-glucosamine(anhydrous)N-Acetylmuramyl-tetrapeptide + H2O -> D-Alanine + N-Acetyl-D-glucosamine(anhydrous)N-Acetylmuramyl-tripeptide  (cytosol)
   Genes: WP_088352398.1

14. N-Acetyl-D-glucosamine(anhydrous)N-Acetylmuramyl-tripeptide amidase
   N-Acetyl-D-glucosamine(anhydrous)N-Acetylmuramyl-tripeptide + H2O -> L-alanine-D-glutamate-meso-2,6-diaminoheptanedioate + N-Acetyl-D-glucosamine(anhydrous)N-Acetylmuramic acid  (cytosol)
   Genes: WP_088354198.1

15. N-Acetyl-D-glucosamine(anhydrous)N-Acetylmuramyl-tripeptide beta -1,4-N-acetylglucosaminidase
   N-Acetyl-D-glucosamine(anhydrous)N-Acetylmuramyl-tripeptide + H2O -> N-Acetyl-D-glucosamine + 1,6-anhydrous-N-Acetylmuramyl-tripeptide  (cytosol)
   Genes: WP_088353152.1

16. Anhydrous-N-Acetylmuramyl-tripeptide amidase
   1,6-anhydrous-N-Acetylmuramyl-tripeptide + H2O -> L-alanine-D-glutamate-meso-2,6-diaminoheptanedioate + 1,6-anhydrous-N-Acetylmuramate  (cytosol)
   Genes: WP_088354198.1

17. N-Acetyl-D-glucosamine(anhydrous)N-Acetylmuramyl-tetrapeptide beta -1,4-N-acetylglucosaminidase
   N-Acetyl-D-glucosamine(anhydrous)N-Acetylmuramyl-tetrapeptide + H2O -> N-Acetyl-D-glucosamine + 1,6-anhydrous-N-Acetylmuramyl-tetrapeptide  (cytosol)
   Genes: WP_088353152.1

18. Anhydrous-N-Acetylmuramyl-tetrapeptide amidase
   1,6-anhydrous-N-Acetylmuramyl-tetrapeptide + H2O -> L-alanine-D-glutamate-meso-2,6-diaminoheptanedioate-D-alanine + 1,6-anhydrous-N-Acetylmuramate  (cytosol)
   Genes: WP_088354198.1

19. Anhydrous-N-Acetylmuramyl-tetrapeptide L,D-carboxypeptidase
   1,6-anhydrous-N-Acetylmuramyl-tetrapeptide + H2O -> D-Alanine + 1,6-anhydrous-N-Acetylmuramyl-tripeptide  (cytosol)
   Genes: WP_088352398.1

20. Murein D,D-endopeptidase (murein4px4p) (periplasm)
   H2O + Two disacharide linked murein units, tetrapeptide corsslinked tetrapeptide (A2pm->D-ala) (middle of chain) -> Two linked disacharide tetrapeptide murein units (uncrosslinked, middle of chain)  (periplasm)

21. Murein lytic transglycosylase (murein4p4p) (periplasm)
   Two linked disacharide tetrapeptide murein units (uncrosslinked, middle of chain) -> 2 N-Acetyl-D-glucosamine(anhydrous)N-Acetylmuramyl-tetrapeptide  (periplasm)
   Genes: WP_088352725.1

22. Murein L,D-endopeptidase (murein3px3p) (periplasm)
   H2O + Two disacharide linked murein units, tripeptide crosslinked tripeptide (A2pm->A2pm) (middle of chain) -> Two linked disacharide tripeptide murein units (uncrosslinked, middle of chain)  (periplasm)
   Genes: WP_088352760.1 or WP_088353678.1 or WP_088353770.1 or WP_088353820.1 or WP_088354542.1

23. Murein lytic transglycosylase (murein3p3p) (periplasm)
   Two linked disacharide tripeptide murein units (uncrosslinked, middle of chain) -> 2 N-Acetyl-D-glucosamine(anhydrous)N-Acetylmuramyl-tripeptide  (periplasm)
   Genes: WP_088352725.1

24. GlcNAc-anhMurNAc tripeptide transport in via proton symport (periplasm)
   N-Acetyl-D-glucosamine(anhydrous)N-Acetylmuramyl-tripeptide [periplasm] + H+ [periplasm] -> N-Acetyl-D-glucosamine(anhydrous)N-Acetylmuramyl-tripeptide [cytosol] + H+ [cytosol]

25. Murein L,D-endopeptidase (murein5px3p) (periplasm)
   H2O + Two disacharide linked murein units, pentapeptide corsslinked tripeptide (A2pm->A2pm) (middle of chain) -> Two linked disacharide pentapeptide and tripeptide murein units (uncrosslinked, middle of chain)  (periplasm)
   Genes: WP_088352760.1 or WP_088353678.1 or WP_088353770.1 or WP_088353820.1 or WP_088354542.1

26. Murein lytic transglycosylase (murein4p3p) (periplasm)
   Two linked disacharide tetrapeptide and tripeptide murein units (uncrosslinked, middle of chain) -> N-Acetyl-D-glucosamine(anhydrous)N-Acetylmuramyl-tripeptide + N-Acetyl-D-glucosamine(anhydrous)N-Acetylmuramyl-tetrapeptide  (periplasm)
   Genes: WP_088352725.1

Subsystem: Murein Recycling